# beta-Alanine metabolism - Enterobacter quasiroggenkampii
KEGG pathway equ00410
Organism: Enterobacter quasiroggenkampii (Prokaryotes > Bacteria > Enterobacteria > Enterobacter)
Genes are placed on KEGG's reference pathway by orthology. The organism may not use every step.
Class: Metabolism > Metabolism of other amino acids

[Reactions]
  Propenoyl-CoA <=> 3-Hydroxypropionyl-CoA. 3-Hydroxypropionyl-CoA <=> Propenoyl-CoA + H2O (R03045, EC 4.2.1.17). Catalysed by enoyl-CoA hydratase: OM418_10190; 3-hydroxyacyl-CoA dehydrogenase / enoyl-CoA hydratase / 3-hydroxybutyryl-CoA epimerase: fadJ (OM418_15585); 3-hydroxyacyl-CoA dehydrogenase / enoyl-CoA hydratase / 3-hydroxybutyryl-CoA epimerase / enoyl-CoA isomerase: fadB (OM418_21190).
  3-Oxopropanoate => Acetyl-CoA. 3-Oxopropanoate + CoA + NAD+ <=> Acetyl-CoA + CO2 + NADH + H+ (R00705, EC 1.2.1.18, 1.2.1.27). Catalysed by malonate-semialdehyde dehydrogenase (acetylating) / methylmalonate-semialdehyde dehydrogenase: OM418_16245.
  3-Oxopropanoate => Acetyl-CoA. 3-Oxopropanoate + CoA + NADP+ <=> Acetyl-CoA + CO2 + NADPH + H+ (R00706, EC 1.2.1.18). Catalysed by malonate-semialdehyde dehydrogenase (acetylating) / methylmalonate-semialdehyde dehydrogenase: OM418_16245.
  beta-Alanine <=> 3-Oxopropanoate. beta-Alanine + 2-Oxoglutarate <=> 3-Oxopropanoate + L-Glutamate (R00908, EC 2.6.1.19). Catalysed by 4-aminobutyrate aminotransferase: OM418_01340, puuE (OM418_09750).
  beta-Alanine => Pantothenate. ATP + (R)-Pantoate + beta-Alanine <=> AMP + Diphosphate + Pantothenate (R02473, EC 6.3.2.1). Catalysed by pantoate--beta-alanine ligase: panC (OM418_03810).
  L-Aspartate => beta-Alanine. L-Aspartate <=> beta-Alanine + CO2 (R00489, EC 4.1.1.11). Catalysed by aspartate 1-decarboxylase: panD (OM418_03805).
  3-Ureidopropionate <=> beta-Alanine. 3-Ureidopropionate + H2O <=> beta-Alanine + CO2 + Ammonia (R00905, EC 3.5.1.6). Catalysed by beta-ureidopropionase / N-carbamoyl-L-amino-acid hydrolase: OM418_11615.
  3-Aminopropanal => beta-Alanine. 3-Aminopropanal + NAD+ + H2O <=> beta-Alanine + NADH + H+ (R00904, EC 1.2.1.3). Catalysed by aldehyde dehydrogenase (NAD+): OM418_02710.
  4-Aminobutyraldehyde => 4-Aminobutanoate. 4-Aminobutyraldehyde + NAD+ + H2O <=> 4-Aminobutanoate + NADH + H+ (R02549, EC 1.2.1.19, 1.2.1.3). Catalysed by aldehyde dehydrogenase (NAD+): OM418_02710; aminobutyraldehyde dehydrogenase: patD (OM418_11825).
  1,3-Diaminopropane => 3-Aminopropanal. 1,3-Diaminopropane + Oxygen + H2O <=> 3-Aminopropanal + Ammonia + Hydrogen peroxide (R03139, EC 1.4.3.21). Catalysed by primary-amine oxidase: tynA (OM418_10155).
